L-homocysteine biosynthesis in Mycobacterium shigaense

Class: Amino-acid biosynthesis. Proteins placed by automatic annotation (unreviewed entries).

Sub-pathway: L-homocysteine from S-adenosyl-L-homocysteine
Step 1 of 1: adenosylhomocysteinase (EC 3.13.2.1). Genes: ahcY (MSG_01194, A0A1Z4EEG0)
  S-adenosyl-L-homocysteine + H2O = L-homocysteine + adenosine [RHEA:21708]
